Organism: Mobiluncus curtisii ATCC 43063, genome GCF_000196535.1 (Actinomycetota); 7 of 16 orthologous groups of one pathway present.

- RpoA, DNA-directed RNA polymerase, alpha subunit/40 kD subunit (COG0202): HMPREF0573_RS01495 (WP_036324112.1, 328 aa)
- RpoB, DNA-directed RNA polymerase, beta subunit/140 kD subunit (COG0085): HMPREF0573_RS04770 (WP_004007472.1, 1168 aa)
- RpoC, DNA-directed RNA polymerase, beta' subunit/160 kD subunit (COG0086): HMPREF0573_RS04775 (WP_004008915.1, 1297 aa)
- RpoD, DNA-directed RNA polymerase, sigma subunit (sigma70/sigma32) (COG0568): HMPREF0573_RS08770 (WP_013189607.1, 563 aa)
- RpoE, DNA-directed RNA polymerase specialized sigma subunit, sigma24 family (COG1595): HMPREF0573_RS01895 (WP_004008394.1, 196 aa), HMPREF0573_RS02075 (WP_004008431.1, 166 aa), HMPREF0573_RS06200 (WP_013189263.1, 162 aa)
- RpoZ, DNA-directed RNA polymerase, subunit K/omega (COG1758): HMPREF0573_RS08360 (WP_004006794.1, 122 aa)
- FliA, DNA-directed RNA polymerase specialized sigma subunit (COG1191): HMPREF0573_RS04220 (WP_004007584.1, 433 aa)
Not found in this genome: RpoE (COG3343), RpoEps (COG5503), RpoF (COG1460), RpoN (COG1508), RPB5 (COG2012), RPB7 (COG1095), RPB9 (COG1594), RPB11 (COG1761), RPC10 (COG1996)

Pathway or system: RNA polymerase.
